MapMan bin: Vesicle trafficking > ER export trafficking > Coat protein II (COPII) coatomer machinery > coat protein complex > scaffolding component Sec31
Species: Quercus lobata
Database: MapMan bin assignment (PLAZA 5.0)
Identifier: 22.1.1.1.2
Parent bin: Vesicle trafficking > ER export trafficking > Coat protein II (COPII) coatomer machinery > coat protein complex

Genes assigned to this bin (7):
- LOC115987604 (transducin family protein / WD-40 repeat family protein)
- QL04p000034
- QL04p000036
- QL04p003183
- QL04p043590
- QL06p019642
- QL06p052472
